GDP-L-fucose biosynthesis via de novo pathway in Mucilaginibacter corticis

Class: Nucleotide-sugar biosynthesis. Proteins placed by automatic annotation (unreviewed entries).

Sub-pathway: GDP-L-fucose from GDP-alpha-D-mannose
Step 2 of 2: GDP-L-fucose synthase (EC 1.1.1.271). Genes: fcl (FO440_22730, A0A556M8S2), fcl (FO440_11110, A0A556MK65), fcl (FO440_11065, A0A556MK89)
  GDP-beta-L-fucose + NADP(+) = GDP-4-dehydro-alpha-D-rhamnose + NADPH + H(+) [RHEA:18885]
